A KEGG organism pathway
Organism: Marivirga arenosa (Prokaryotes > Bacteria > Bacteroidota > Marivirga)
Genes are placed on KEGG's reference pathway by orthology. The organism may not use every step.
Only part of this genome's gene assignments is listed here.

Reactions
  L-Glutamate <=> Ammonia. L-Glutamate + NAD+ + H2O <=> 2-Oxoglutarate + Ammonia + NADH + H+ (R00243, EC 1.4.1.3). Catalysed by glutamate dehydrogenase (NAD(P)+): QYS47_11515.
  L-Glutamate <=> Ammonia. L-Glutamate + NADP+ + H2O <=> 2-Oxoglutarate + Ammonia + NADPH + H+ (R00248, EC 1.4.1.13, 1.4.1.3, 1.4.1.4). Catalysed by glutamate dehydrogenase (NAD(P)+): QYS47_11515; glutamate dehydrogenase (NADP+): gdhA (QYS47_29555); glutamate synthase (NADPH) large chain: gltB (QYS47_28300).
  L-Glutamine => L-Glutamate. 2 L-Glutamate + NADP+ <=> L-Glutamine + 2-Oxoglutarate + NADPH + H+ (R00114, EC 1.4.1.13). Catalysed by glutamate synthase (NADPH) large chain: gltB.
  Nitrile => Ammonia. Nitrile + 2 H2O <=> Carboxylate + Ammonia (R00540, EC 3.5.5.1). Catalysed by nitrilase: QYS47_04215.

This pathway is Nitrogen metabolism - Marivirga arenosa.
KEGG pathway marp00910
Class: Metabolism > Energy metabolism
